Transport, extracellular in Methylovulum psychrotolerans HV10 M2
Subsystem of EMBL GEMs Methylovulum psychrotolerans HV10 M2, a genome-scale metabolic model of Methylovulum psychrotolerans HV10 M2. It holds 22 reactions and 9 genes.
The model file names no subsystems; reactions are grouped by the subsystem or pathway that their identifiers have in BiGG, VMH, KEGG or MetaCyc, so a group may be only a fragment of its pathway.

reaction | equation | compartment | EC | gene rule | PMID
ACALDt: Acetaldehyde reversible transport | Acetaldehyde [extracellular space] <-> Acetaldehyde [cytosol] | several | - | none (spontaneous) | -
ARAB_Dt: D arabinose reversible transport | D Arabinose [extracellular space] <-> D Arabinose [cytosol] | several | - | - | -
ARGt2r: L arganine reversible transport via proton symport | L-Arginine [extracellular space] + H+ [extracellular space] -> L-Arginine [cytosol] + H+ [cytosol] | several | - | WP_088621554.1 | -
ASPt2_2: Aspartate transport via proton symport (2 H) | L-Aspartate [extracellular space] + 2 H+ [extracellular space] -> L-Aspartate [cytosol] + 2 H+ [cytosol] | several | - | WP_088620445.1 | -
BZt: Benzoate transport (diffusion) | Benzoate [extracellular space] <-> Benzoate [cytosol] | several | - | none (spontaneous) | -
CO2t: CO2 transporter via diffusion | CO2 [extracellular space] <-> CO2 [cytosol] | several | - | none (spontaneous) | -
DAPabc: M-diaminopimelic acid ABC transport | ATP [cytosol] + H2O [cytosol] + Meso-2,6-Diaminoheptanedioate [extracellular space] -> Meso-2,6-Diaminoheptanedioate [cytosol] + ADP [cytosol] + H+ [cytosol] + Phosphate [cytosol] | several | - | - | -
FUMt2_2: Fumarate transport via proton symport (2 H) | Fumarate [extracellular space] + 2 H+ [extracellular space] -> Fumarate [cytosol] + 2 H+ [cytosol] | several | - | WP_088620445.1 | -
GLCt2: D-glucose transport in via proton symport | D-Glucose [extracellular space] + H+ [extracellular space] -> D-Glucose [cytosol] + H+ [cytosol] | several | - | WP_088620121.1 | -
H2Ot: H2O transport via diffusion | H2O [extracellular space] <-> H2O [cytosol] | several | - | none (spontaneous) | -
H2St | Hydrogen sulfide [extracellular space] <-> Hydrogen sulfide [cytosol] | several | - | none (spontaneous) | -
Kt2r: Potassium reversible transport  via proton symport | H+ [extracellular space] + Potassium [extracellular space] -> H+ [cytosol] + Potassium [cytosol] | several | - | WP_088618882.1 or WP_088619382.1 | -
LCTSt: Lactose transport via proton symport | H+ [extracellular space] + Lactose [extracellular space] <-> H+ [cytosol] + Lactose [cytosol] | several | - | - | -
MALt2_2: Malate transport via proton symport (2 H) | 2 H+ [extracellular space] + L-Malate [extracellular space] -> 2 H+ [cytosol] + L-Malate [cytosol] | several | - | WP_088620445.1 | -
NAt3_1: Sodium proton antiporter  HNA is 11 | Sodium [cytosol] + H+ [extracellular space] -> H+ [cytosol] + Sodium [extracellular space] | several | - | WP_088618187.1 | -
NH4t: Ammonia reversible transport | Ammonium [extracellular space] <-> Ammonium [cytosol] | several | - | WP_088620220.1 (can also be spontaneous) | -
O2t: O2 transport  diffusion | O2 [extracellular space] <-> O2 [cytosol] | several | - | none (spontaneous) | -
SPMDt3: Spermidine transport out via proton antiport | Spermidine [cytosol] + H+ [extracellular space] -> H+ [cytosol] + Spermidine [extracellular space] | several | - | WP_088621640.1 | -
SUCCt2_2: Succinate transport via proton symport (2 H) | 2 H+ [extracellular space] + Succinate [extracellular space] -> 2 H+ [cytosol] + Succinate [cytosol] | several | - | WP_088620445.1 | -
SUCCt2r: Succinate transport via proton symport | H+ [extracellular space] + Succinate [extracellular space] <-> H+ [cytosol] + Succinate [cytosol] | several | - | WP_088618991.1 | -
URAt: Uracil transport via facilated diffusion | Uracil [extracellular space] <-> Uracil [cytosol] | several | - | - | -
XTSNt2: Xanthosine transport in via proton symport | H+ [extracellular space] + Xanthosine [extracellular space] <-> H+ [cytosol] + Xanthosine [cytosol] | several | - | - | -

Genes: WP_088621554.1, WP_088620445.1, WP_088620121.1, WP_088618882.1, WP_088619382.1, WP_088618187.1, WP_088620220.1, WP_088621640.1, WP_088618991.1